# Tryptophan metabolism - Ezakiella coagulans
KEGG pathway ecou00380
Organism: Ezakiella coagulans (Prokaryotes > Bacteria > other Bacillota > Ezakiella)
Derived from the reference map by orthology, which does not show that the pathway is active here.
Class: Metabolism > Amino acid metabolism

## Reactions
* L-Tryptophan => Indole. L-Tryptophan + H2O <=> Indole + Pyruvate + Ammonia (R00673, EC 4.1.99.1). Catalysed by tryptophanase: M1R54_08245.
* Indole-3-acetaldehyde => Indole-3-acetate. Indole-3-acetaldehyde + NAD+ + H2O <=> Indole-3-acetate + NADH + H+ (R02678, EC 1.2.1.3). Catalysed by aldehyde dehydrogenase (NAD+): M1R54_04545.
* 5-Hydroxyindoleacetaldehyde => 5-Hydroxyindoleacetate. 5-Hydroxyindoleacetaldehyde + NAD+ + H2O <=> 5-Hydroxyindoleacetate + H+ + NADH (R04903, EC 1.2.1.3). Catalysed by aldehyde dehydrogenase (NAD+): M1R54_04545.
